# Pyrimidine metabolism - Sandaracinobacteroides saxicola
KEGG pathway sand00240
Organism: Sandaracinobacteroides saxicola (Prokaryotes > Bacteria > Alphaproteobacteria > Sandaracinobacteroides)
Genes are placed on KEGG's reference pathway by orthology. The organism may not use every step.
Class: Metabolism > Nucleotide metabolism

[Pyrimidine deoxyribonucleotide biosynthesis, UDP => dTTP (module M00938, complete in this genome)]
1) UDP => dUDP. dUDP + Thioredoxin disulfide + H2O <=> Thioredoxin + UDP (R02018, EC 1.17.4.1). Catalysed by ribonucleoside-diphosphate reductase alpha chain: H3309_11575; ribonucleoside-diphosphate reductase beta chain: H3309_11560.
2) dUDP <=> dUTP. ATP + dUDP <=> ADP + dUTP (R02331, EC 2.7.4.6). Catalysed by nucleoside-diphosphate kinase: ndk (H3309_15870).
3) dUTP => dUMP. dUTP + H2O <=> dUMP + Diphosphate (R02100, EC 3.6.1.23). Catalysed by dUTP diphosphatase: dut (H3309_15620).
4) dUMP => dTMP. dUMP + 5,10-Methylenetetrahydrofolate <=> Dihydrofolate + dTMP (R02101, EC 2.1.1.45). Catalysed by thymidylate synthase: thyA (H3309_10720).
5) dTMP => dTDP. ATP + dTMP <=> ADP + dTDP (R02094, EC 2.7.4.9). Catalysed by dTMP kinase: H3309_12210.
6) dTDP <=> dTTP. ATP + dTDP <=> ADP + dTTP (R02093, EC 2.7.4.6). Catalysed by nucleoside-diphosphate kinase: ndk.

[Pyrimidine ribonucleotide biosynthesis, UMP => UDP/UTP,CDP/CTP (module M00052, complete in this genome)]
1) UMP <=> UDP. ATP + UMP <=> ADP + UDP (R00158, EC 2.7.4.22). Catalysed by uridylate kinase: H3309_05925.
2) UDP <=> UTP. ATP + UDP <=> ADP + UTP (R00156, EC 2.7.4.6). Catalysed by nucleoside-diphosphate kinase: ndk.
3) UTP => CTP. ATP + UTP + Ammonia <=> ADP + Orthophosphate + CTP (R00571, EC 6.3.4.2). Catalysed by CTP synthase: H3309_05870. Alternatively: ATP + UTP + L-Glutamine + H2O <=> ADP + Orthophosphate + CTP + L-Glutamate (R00573, EC 6.3.4.2). Catalysed by CTP synthase: H3309_05870.
4) CTP <=> CDP. ATP + CDP <=> ADP + CTP (R00570, EC 2.7.4.6). Catalysed by nucleoside-diphosphate kinase: ndk.

[Deoxyribonucleotide biosynthesis, ADP/GDP/CDP/UDP => dATP/dGTP/dCTP/dUTP (module M00053, complete in this genome)]
1) ADP => dADP. dADP + Thioredoxin disulfide + H2O <=> Thioredoxin + ADP (R02017, EC 1.17.4.1). Catalysed by ribonucleoside-diphosphate reductase alpha chain: H3309_11575; ribonucleoside-diphosphate reductase beta chain: H3309_11560.
2) dADP => dATP. ATP + dADP <=> ADP + dATP (R01137, EC 2.7.4.6). Catalysed by nucleoside-diphosphate kinase: ndk.
3) New starting compound: GDP => dGDP. dGDP + Thioredoxin disulfide + H2O <=> GDP + Thioredoxin (R02019, EC 1.17.4.1). Catalysed by ribonucleoside-diphosphate reductase alpha chain: H3309_11575; ribonucleoside-diphosphate reductase beta chain: H3309_11560.
4) dGDP => dGTP. ATP + dGDP <=> ADP + dGTP (R01857, EC 2.7.4.6). Catalysed by nucleoside-diphosphate kinase: ndk.
5) New starting compound: CDP => dCDP. dCDP + Thioredoxin disulfide + H2O <=> Thioredoxin + CDP (R02024, EC 1.17.4.1). Catalysed by ribonucleoside-diphosphate reductase alpha chain: H3309_11575; ribonucleoside-diphosphate reductase beta chain: H3309_11560.
6) dCDP <=> dCTP. ATP + dCDP <=> ADP + dCTP (R02326, EC 2.7.4.6). Catalysed by nucleoside-diphosphate kinase: ndk.
7) New starting compound: UDP => dUDP. Reaction R02018 (H3309_11575, H3309_11560), as in step 1 of module M00938.
8) dUDP <=> dUTP. Reaction R02331 (ndk), as in step 2 of module M00938.

[De novo pyrimidine biosynthesis, glutamine (+ PRPP) => UMP (module M00051, partly present)]
1) L-Glutamine => Carbamoyl phosphate. 2 ATP + L-Glutamine + HCO3- + H2O <=> 2 ADP + Orthophosphate + L-Glutamate + Carbamoyl phosphate (R00575, EC 6.3.5.5). Catalysed by carbamoyl-phosphate synthase large subunit: carB (H3309_08840); carbamoyl-phosphate synthase small subunit: carA (H3309_08870).
2) Carbamoyl phosphate => N-Carbamoyl-L-aspartate. Carbamoyl phosphate + L-Aspartate <=> Orthophosphate + N-Carbamoyl-L-aspartate (R01397, EC 2.1.3.2). Catalysed by aspartate carbamoyltransferase catalytic subunit: H3309_10910.
3) N-Carbamoyl-L-aspartate <=> (S)-Dihydroorotate. (S)-Dihydroorotate + H2O <=> N-Carbamoyl-L-aspartate (R01993, EC 3.5.2.3). Catalysed by dihydroorotase: H3309_10905, H3309_15855.
4) (S)-Dihydroorotate <=> Orotate. (S)-Dihydroorotate + Quinone <=> Orotate + Hydroquinone (R01868, EC 1.3.5.2). Catalysed by dihydroorotate dehydrogenase: H3309_00225.
5) Orotate + 5-Phospho-alpha-D-ribose 1-diphosphate <=> Orotidine 5'-phosphate. Orotidine 5'-phosphate + Diphosphate <=> Orotate + 5-Phospho-alpha-D-ribose 1-diphosphate (R01870, EC 2.4.2.10). Catalysed by orotate phosphoribosyltransferase: H3309_09815.
6) Orotidine 5'-phosphate => UMP. Orotidine 5'-phosphate <=> UMP + CO2 (R00965, EC 4.1.1.23). Catalysed by orotidine-5'-phosphate decarboxylase: pyrF (H3309_15440).

[Further reactions]
* Aminoacrylate => 3-Oxopropanoate. Aminoacrylate + H2O <=> 3-Oxopropanoate + Ammonia (R09983, EC 3.5.1.-). Catalysed by aminoacrylate hydrolase: H3309_04995.
* 3-Oxopropanoate => 3-Hydroxypropanoate. 3-Hydroxypropanoate + NADP+ <=> 3-Oxopropanoate + NADPH + H+ (R09289, EC 1.1.1.-). Catalysed by 3-hydroxypropanoate dehydrogenase: H3309_08060.
* UMP => Uridine. UMP + H2O <=> Uridine + Orthophosphate (R00963, EC 3.1.3.5). Catalysed by 5'/3'-nucleotidase: surE (H3309_14725).
* dUMP => dUDP. ATP + dUMP <=> ADP + dUDP (R02098, EC 2.7.4.9). Catalysed by dTMP kinase: H3309_12210.
* dUMP => Deoxyuridine. dUMP + H2O <=> Deoxyuridine + Orthophosphate (R02102, EC 3.1.3.5). Catalysed by 5'/3'-nucleotidase: surE.
* Deoxyuridine => dUMP. ATP + Deoxyuridine <=> ADP + dUMP (R02099, EC 2.7.1.21). Catalysed by thymidine kinase: H3309_00350.
* dTMP => Thymidine. dTMP + H2O <=> Thymidine + Orthophosphate (R01569, EC 3.1.3.5). Catalysed by 5'/3'-nucleotidase: surE.
* Thymidine => dTMP. ATP + Thymidine <=> ADP + dTMP (R01567, EC 2.7.1.21). Catalysed by thymidine kinase: H3309_00350.
* dTTP => dTMP. dTTP + H2O <=> dTMP + Diphosphate (R11323, EC 3.6.1.9, 3.6.1.-). Catalysed by nucleoside triphosphate diphosphatase: mazG (H3309_07540); nucleoside triphosphate pyrophosphatase: H3309_15760, maf (H3309_16290).
* UTP => UMP. UTP + H2O <=> UMP + Diphosphate (R00662, EC 3.6.1.9, 3.6.1.-). Catalysed by nucleoside triphosphate diphosphatase: mazG; nucleoside triphosphate pyrophosphatase: H3309_15760, maf.
* CTP => CMP. CTP + H2O <=> CMP + Diphosphate (R00515, EC 3.6.1.9, 3.6.1.-). Catalysed by nucleoside triphosphate diphosphatase: mazG; nucleoside triphosphate pyrophosphatase: H3309_15760, maf.
* CMP => Cytidine. CMP + H2O <=> Cytidine + Orthophosphate (R00511, EC 3.1.3.5). Catalysed by 5'/3'-nucleotidase: surE.
* CMP <=> CDP. ATP + CMP <=> ADP + CDP (R00512, EC 2.7.4.25). Catalysed by CMP/dCMP kinase: H3309_10810.
* dCMP => Deoxycytidine. dCMP + H2O <=> Deoxycytidine + Orthophosphate (R01664, EC 3.1.3.5). Catalysed by 5'/3'-nucleotidase: surE.
* dCMP <=> dCDP. ATP + dCMP <=> ADP + dCDP (R01665, EC 2.7.4.25). Catalysed by CMP/dCMP kinase: H3309_10810.
* 2'-Deoxy-5-hydroxymethylcytidine-5'-diphosphate => 2'-Deoxy-5-hydroxymethylcytidine-5'-triphosphate. 2'-Deoxy-5-hydroxymethylcytidine-5'-diphosphate + ATP <=> 2'-Deoxy-5-hydroxymethylcytidine-5'-triphosphate + ADP (R00139, EC 2.7.4.6). Catalysed by nucleoside-diphosphate kinase: ndk.
* dCTP => dUTP. dCTP + H2O <=> dUTP + Ammonia (R02325, EC 3.5.4.13). Catalysed by dCTP deaminase: H3309_02825.
* 3'-UMP => Uridine. 3'-UMP + H2O <=> Uridine + Orthophosphate (R01877, EC 3.1.3.6). Catalysed by 5'/3'-nucleotidase: surE.
* 3'-CMP => Cytidine. 3'-CMP + H2O <=> Cytidine + Orthophosphate (R02370, EC 3.1.3.6). Catalysed by 5'/3'-nucleotidase: surE.

[Modules complete in this genome]
* Pyrimidine ribonucleotide biosynthesis, UMP => UDP/UTP,CDP/CTP (M00052)
* Deoxyribonucleotide biosynthesis, ADP/GDP/CDP/UDP => dATP/dGTP/dCTP/dUTP (M00053)
* Pyrimidine deoxyribonucleotide biosynthesis, UDP => dTTP (M00938)
